One subsystem of EMBL GEMs Corynebacterium spheniscorum J11 PG 39, a genome-scale metabolic model of Corynebacterium spheniscorum J11 PG 39: 6 reactions and 8 genes.
The model file names no subsystems; reactions are grouped by the subsystem or pathway that their identifiers have in BiGG, VMH, KEGG or MetaCyc, so a group may be only a fragment of its pathway.

1. Acetate kinase, EC 2.7.2.15
   Acetate + ATP <-> Acetyl phosphate + ADP  (cytosol)
   Genes: WP_092285958.1 or WP_092286034.1

2. Phosphotransacetylase, EC 2.3.1.8
   Acetyl-CoA + Phosphate <-> Acetyl phosphate + CoA  (cytosol)
   Genes: WP_092285976.1

3. Aldose reductase (acetol)
   Acetol + H+ + NADPH -> (S)-Propane-1,2-diol + NADP+  (cytosol)

4. (S)-Malate:(acceptor) oxidoreductase, EC 1.1.5.4
   FAD + L-Malate -> FADH2 + Oxaloacetate  (cytosol)
   Genes: WP_092284389.1

5. Pyruvate formate lyase, EC 2.3.1.54
   CoA + Pyruvate -> Acetyl-CoA + Formate  (cytosol)
   Genes: WP_092285490.1 or (WP_092285486.1 and WP_092285490.1) or (WP_092285486.1 and WP_092285488.1 and WP_092285490.1)

6. Succinyl-CoA:acetate CoA transferase, EC 2.8.3.18
   Acetate + Succinyl-CoA <-> Acetyl-CoA + Succinate  (cytosol)
   Genes: WP_092286562.1

Genes: WP_092285958.1, WP_092286034.1, WP_092284389.1, WP_092285490.1, WP_092285486.1, WP_092285488.1, WP_092285976.1, WP_092286562.1

Subsystem: Pyruvate metabolism